Organism: Streptomyces sviceus ATCC 29083. Proteins placed by automatic annotation (unreviewed entries).

Sub-pathway: phenylpyruvate from prephenate
Step 1 of 1: prephenate dehydratase (EC 4.2.1.51). Genes: SSEG_10970 (D6XAG8), SSEG_10657 (D6XCG0)
  prephenate + H(+) = 3-phenylpyruvate + CO2 + H2O [RHEA:21648]

Pathway: L-phenylalanine biosynthesis (amino-acid biosynthesis) in Streptomyces sviceus ATCC 29083.
